A KEGG organism pathway
Organism: Nocardioides bizhenqiangii (Prokaryotes > Bacteria > Actinomycetota > Nocardioides)
Projected from a reference pathway through KEGG orthologs, so not all of it need apply to this organism.
Only part of this genome's gene assignments is listed here.

Reactions:
  Dolichyl phosphate D-mannose + [Protein]-L-serine => (Man)1 (Ser/Thr)1. Dolichyl phosphate D-mannose + [Protein]-L-serine <=> Dolichyl phosphate + G13027 (R07620, EC 2.4.1.109). Catalysed by dolichyl-phosphate-mannose-protein mannosyltransferase: SHK19_02970.

This pathway is Mannose type O-glycan biosynthesis - Nocardioides bizhenqiangii.
KEGG pathway nbi00515
Class: Metabolism > Glycan biosynthesis and metabolism

Biosynthesis of mammalian O-mannosyl glycans is initiated by the transfer of mannose from mannose-P-Dol to serine or threonine residue, followed by extensions with N-acetylglucosamine (GlcNAc) and galactose (Gal) to generate core M1, M2 and M3 glycans. Core M1 and M2 glycans can then be further attached by fucose residues, sialic acid terminals and sulfatded glucuroinc acid terminals. Core M3 glycan is involved in the synthesis of alpha-dystroglycan, a heavily glycosylated protein found in muscle and brain tissues. Core M3 glycan contains a tandem repeat of ribitol 5-phosphate (Rbo5P) and -alpha3-GlcA-beta3-Xyl- repeating structures. Defects of genes encoding core glycans and modified core M3 glycans are associated with various congenital diseases, such as muscular dystrophies caused by reduced O-mannosylation of alpha-dystroglycan in skeletal muscles.
